# Mannose type O-glycan biosynthesis - Bucephala clangula (common goldeneye)
KEGG pathway bcla00515
Organism: Bucephala clangula (common goldeneye) (Eukaryotes > Animals > Birds > Anseriformes)
The steps and any description are KEGG's general ones. This genome's genes are matched to them by orthology.
Only part of this genome's gene assignments is listed here.
Class: Metabolism > Glycan biosynthesis and metabolism

Reactions
  (Man)1 (Ser/Thr)1 => (GlcNAc)1 (Man)1 (Ser/Thr)1. UDP-N-acetyl-D-glucosamine + G13027 <=> UDP + G13087 (R11407, EC 2.4.1.312). Catalysed by protein O-mannose beta-1,4-N-acetylglucosaminyltransferase: POMGNT2 (308443648).
  (GlcNAc)1 (Man)1 (Ser/Thr)1 => O-mannose core M3. G13087 + UDP-N-acetyl-D-galactosamine <=> O-mannose core M3 + UDP (R12292, EC 2.4.1.313). Catalysed by beta-1,3-N-acetylgalactosaminyltransferase 2: B3GALNT2 (308457325).
  O-mannose core M3 => Phospho-core M3. O-mannose core M3 + ATP <=> Phospho-core M3 + ADP (R12293, EC 2.7.1.183). Catalysed by glycoprotein-mannosyl O6-kinase: POMK (308443203).
  (GalNAc)1 (GlcA)1 (GlcNAc)1 (Man)1 (Rib-ol)2 (Xyl)1 (P)3 (Ser/Thr)1 => (GalNAc)1 (GlcA)1 (GlcNAc)1 (Man)1 (Rib-ol)2 (Xyl)2 (P)3 (Ser/Thr)1. G13096 + UDP-D-xylose <=> G13097 + UDP (R12297, EC 2.4.2.-). Catalysed by glycosyltransferase-like protein LARGE: LARGE1 (308441936), LARGE2 (308444354).
  (GalNAc)1 (GlcA)1 (GlcNAc)1 (Man)1 (Rib-ol)2 (Xyl)2 (P)3 (Ser/Thr)1 => (GalNAc)1 (GlcA)2 (GlcNAc)1 (Man)1 (Rib-ol)2 (Xyl)2 (P)3 (Ser/Thr)1. G13097 + UDP-D-glucuronate <=> G13098 + UDP (R12298, EC 2.4.1.-). Catalysed by glycosyltransferase-like protein LARGE: LARGE1, LARGE2.
  (Man)1 (Ser/Thr)1 => (GlcNAc)1 (Man)1 (Ser/Thr)1. UDP-N-acetyl-D-glucosamine + G13027 <=> UDP + G13026 (R07619, EC 2.4.1.-). Catalysed by beta-1,2-N-acetylglucosaminyltransferase: POMGNT1 (308446967).

Other genes on the map
  ST3GAL3 (308446542): N-acetyllactosaminide alpha-2,3-sialyltransferase (sialyltransferase 6) [K00781; EC 2.4.3.6]
  FUT9 (308457124): 4-galactosyl-N-acetylglucosaminide 3-alpha-L-fucosyltransferase [K03663; EC 2.4.1.152]
  B4GALT1 (308455456): beta-1,4-galactosyltransferase 1 [K07966; EC 2.4.1.22, 2.4.1.90, 2.4.1.38, 2.4.1.-]
  B4GALT2 (308446660): beta-1,4-galactosyltransferase 2 [K07967; EC 2.4.1.22, 2.4.1.90, 2.4.1.38, 2.4.1.-]
  LOC308447652 (308447652): beta-1,4-galactosyltransferase 3 [K07968; EC 2.4.1.90, 2.4.1.38, 2.4.1.-]
  B4GALT3 (308454062): beta-1,4-galactosyltransferase 3 [K07968; EC 2.4.1.90, 2.4.1.38, 2.4.1.-]
